Fatty acids biosynthesis in Fimbriimonas ginsengisoli Gsoil 348 GSoil 348

Genome GCF_000724625.1 (Other_Bacteria); 14 of 15 orthologous groups present.

- AccA, Acetyl-CoA carboxylase alpha subunit (COG0825; EC 6.4.1.2): OP10G_RS23280 (WP_025228027.1, 324 aa)
- AccB, Biotin carboxyl carrier protein (COG0511): OP10G_RS16975 (WP_025229245.1, 133 aa), OP10G_RS25505 (WP_025227955.1, 149 aa)
- AccD, Acetyl-CoA carboxylase beta subunit (COG0777; EC 6.4.1.2): OP10G_RS23275 (WP_052547945.1, 273 aa)
- FabD, Malonyl CoA-acyl carrier protein transacylase (COG0331; EC 2.3.1.39): OP10G_RS07415 (WP_052547607.1, 307 aa)
- FabH, 3-oxoacyl-[acyl-carrier-protein] synthase III (COG0332; EC 2.3.1.41;EC 2.3.1.180): OP10G_RS07145 (WP_025226575.1, 333 aa)
- FabG, 3-oxoacyl-[acyl-carrier-protein] reductase (COG1028; EC 1.1.1.100): OP10G_RS02870 (WP_025227388.1, 252 aa), OP10G_RS04275 (WP_025227120.1, 202 aa), OP10G_RS05735 (WP_025226843.1, 249 aa), OP10G_RS06050 (WP_025226781.1, 244 aa), OP10G_RS06055 (WP_025226780.1, 250 aa), OP10G_RS07275 (WP_025226549.1, 243 aa), OP10G_RS11590 (WP_038473018.1, 250 aa), OP10G_RS12670 (WP_025225514.1, 268 aa), OP10G_RS12970 (WP_025225455.1, 265 aa), OP10G_RS13435 (WP_025225363.1, 283 aa), OP10G_RS14345 (WP_038473154.1, 714 aa), OP10G_RS14370 (WP_025229740.1, 246 aa), OP10G_RS16075 (WP_025229418.1, 270 aa), OP10G_RS16705 (WP_227624959.1, 264 aa), OP10G_RS16710 (WP_025229295.1, 285 aa), OP10G_RS17360 (WP_025229171.1, 259 aa), OP10G_RS19085 (WP_025228832.1, 239 aa), OP10G_RS22615 (WP_025228154.1, 244 aa)
- FabA, 3-hydroxymyristoyl/3-hydroxydecanoyl-[acyl carrier protein] dehydratase (COG0764; EC 4.2.1.59): OP10G_RS11265 (WP_025225787.1, 145 aa)
- FabI, Enoyl-[acyl-carrier-protein] reductase (COG0623; EC 1.3.1.9): OP10G_RS11180 (WP_025225804.1, 254 aa)
- FabB, 3-oxoacyl-[acyl-carrier-protein] synthase (COG0304; EC 2.3.1.41): OP10G_RS11035 (WP_025225832.1, 421 aa)
- PaaJ, Acetyl-CoA acetyltransferase (COG0183; EC 2.3.1.9): OP10G_RS17215 (WP_025229198.1, 392 aa)
- FadB, 3-hydroxyacyl-CoA dehydrogenase (COG1250; EC 1.1.1.35): OP10G_RS20920 (WP_084179588.1, 724 aa)
- CaiD, Enoyl-CoA hydratase/carnithine racemase (COG1024; EC 4.2.1.17;EC 4.2.1.149): OP10G_RS20920 (WP_084179588.1, 724 aa), OP10G_RS23660 (WP_084179708.1, 746 aa)
- CaiA, Acyl-CoA dehydrogenase (COG1960; EC 1.3.99.-): OP10G_RS11205 (WP_025225799.1, 355 aa), OP10G_RS17585 (WP_025229129.1, 529 aa), OP10G_RS20515 (WP_227624991.1, 424 aa), OP10G_RS22190 (WP_025228237.1, 386 aa)
- AcpP, Acyl carrier protein (COG0236): OP10G_RS11040 (WP_025225831.1, 80 aa)
Not found in this genome: AccC (COG0439)
